Pathway: RNA degradation - Altererythrobacter sp. B11
KEGG pathway alb03018
Organism: Altererythrobacter sp. B11 (Prokaryotes > Bacteria > Alphaproteobacteria > Altererythrobacter)
Derived from the reference map by orthology, which does not show that the pathway is active here.
Class: Genetic Information Processing > Folding, sorting and degradation

Genes
  AEB_P1611: RNA pyrophosphohydrolase [K08311; EC 3.6.1.-]
  AEB_P2121: ribonuclease [K08300; EC 3.1.26.12]
  AEB_P1894: phosphopyruvate hydratase [K01689; EC 4.2.1.11]
  AEB_P2661: phosphopyruvate hydratase [K01689; EC 4.2.1.11]
  AEB_P3175: polyribonucleotide nucleotidyltransferase [K00962; EC 2.7.7.8]
  AEB_P1982: DEAD/DEAH box helicase [K11927; EC 5.6.2.7]
  AEB_P2251: ribonuclease R [K12573; EC 3.1.13.1]
  AEB_P1158: DEAD/DEAH box helicase [K05592; EC 5.6.2.7]
  AEB_P0326: ATP-dependent DNA helicase RecQ [K03654; EC 5.6.2.4]
  AEB_P0585: transcription termination factor Rho [K03628]
  AEB_P2152: MBL fold hydrolase [K12574; EC 3.1.-.-]
  AEB_P2241: molecular chaperone DnaK [K04043]
  AEB_P0902: molecular chaperone GroEL [K04077; EC 5.6.1.7]
  AEB_P2271: RNA-binding protein Hfq [K03666]
  AEB_P1080: RNA degradosome polyphosphate kinase [K00937; EC 2.7.4.1]
  AEB_P0257: polyphosphate kinase 2 [K22468; EC 2.7.4.34]
  AEB_P2871: polynucleotide adenylyltransferase [K00970; EC 2.7.7.19]
